Redox homeostasis > thiol-based redox regulation > methionine sulfoxide reductase activities
Triticum turgidum, MapMan bin assignment (PLAZA 5.0)

Identifier: 10.4.4
Parent bin: Redox homeostasis > thiol-based redox regulation
Child terms with annotated genes: Redox homeostasis > thiol-based redox regulation > methionine sulfoxide reductase activities > methionine S-enantiomer sulfoxide reductase (MsrA) (3); Redox homeostasis > thiol-based redox regulation > methionine sulfoxide reductase activities > methionine R-enantiomer sulfoxide reductase (MsrB) (5)

Redox homeostasis > thiol-based redox regulation > methionine sulfoxide reductase activities > methionine S-enantiomer sulfoxide reductase (MsrA) (3):
TRITD1Av1G139910, TRITD1Bv1G133440, TRITD4Av1G238990

Redox homeostasis > thiol-based redox regulation > methionine sulfoxide reductase activities > methionine R-enantiomer sulfoxide reductase (MsrB) (5):
TRITD1Bv1G148050, TRITD1Av1G161260, TRITD7Bv1G140160, TRITD6Av1G199080, TRITD7Av1G179160
